A KEGG organism pathway
Organism: Kluyveromyces marxianus (Eukaryotes > Fungi > Ascomycetes > Saccharomycetes)
Projected from a reference pathway through KEGG orthologs, so not all of it need apply to this organism.

Reactions
- trans-2,3-Dehydroacyl-CoA => Acyl-CoA. Acyl-CoA + NADP+ <=> trans-2,3-Dehydroacyl-CoA + NADPH + H+ (R07162, EC 1.3.1.38). Catalysed by mitochondrial enoyl-[acyl-carrier protein] reductase / trans-2-enoyl-CoA reductase: ETR1 (KLMA_60271).
- trans-Hex-2-enoyl-CoA => Hexanoyl-CoA. trans-Hex-2-enoyl-CoA + NADPH + H+ <=> Hexanoyl-CoA + NADP+ (R06985, EC 1.3.1.38). Catalysed by mitochondrial enoyl-[acyl-carrier protein] reductase / trans-2-enoyl-CoA reductase: ETR1.
- trans-Oct-2-enoyl-CoA => Octanoyl-CoA. Octanoyl-CoA + NADP+ <=> trans-Oct-2-enoyl-CoA + NADPH + H+ (R03776, EC 1.3.1.38). Catalysed by mitochondrial enoyl-[acyl-carrier protein] reductase / trans-2-enoyl-CoA reductase: ETR1.
- trans-Dec-2-enoyl-CoA => Decanoyl-CoA. Decanoyl-CoA + NADP+ <=> trans-Dec-2-enoyl-CoA + NADPH + H+ (R04753, EC 1.3.1.38). Catalysed by mitochondrial enoyl-[acyl-carrier protein] reductase / trans-2-enoyl-CoA reductase: ETR1.
- 2-trans-Dodecenoyl-CoA => Lauroyl-CoA. Lauroyl-CoA + NADP+ <=> 2-trans-Dodecenoyl-CoA + NADPH + H+ (R03856, EC 1.3.1.38). Catalysed by mitochondrial enoyl-[acyl-carrier protein] reductase / trans-2-enoyl-CoA reductase: ETR1.
- trans-Tetradec-2-enoyl-CoA => Tetradecanoyl-CoA. Tetradecanoyl-CoA + NADP+ <=> trans-Tetradec-2-enoyl-CoA + NADPH + H+ (R03989, EC 1.3.1.38). Catalysed by mitochondrial enoyl-[acyl-carrier protein] reductase / trans-2-enoyl-CoA reductase: ETR1.
- trans-Hexadec-2-enoyl-CoA => Palmitoyl-CoA. Palmitoyl-CoA + NADP+ <=> trans-Hexadec-2-enoyl-CoA + NADPH + H+ (R01278, EC 1.3.1.38). Catalysed by mitochondrial enoyl-[acyl-carrier protein] reductase / trans-2-enoyl-CoA reductase: ETR1.
- Palmitoyl-CoA => Hexadecanoic acid. Palmitoyl-CoA + H2O <=> CoA + Hexadecanoic acid (R01274, EC 3.1.2.2). Catalysed by acyl-coenzyme A thioesterase 1/2/4: TES1 (KLMA_60086).
- Malonyl-CoA + Very-long-chain acyl-CoA => Very-long-chain 3-oxoacyl-CoA. Very-long-chain acyl-CoA + Malonyl-CoA <=> Very-long-chain 3-oxoacyl-CoA + CO2 + CoA (R10825, EC 2.3.1.199). Catalysed by fatty acid elongase 2: FEN1 (KLMA_10159); fatty acid elongase 3: SUR4 (KLMA_50271).
- Very-long-chain 3-oxoacyl-CoA => Very-long-chain (3R)-3-hydroxyacyl-CoA. Very-long-chain (3R)-3-hydroxyacyl-CoA + NADP+ <=> Very-long-chain 3-oxoacyl-CoA + NADPH + H+ (R10826, EC 1.1.1.330). Catalysed by 17beta-estradiol 17-dehydrogenase / very-long-chain 3-oxoacyl-CoA reductase: KLMA_30357.
- Very-long-chain (3R)-3-hydroxyacyl-CoA => Very-long-chain trans-2,3-dehydroacyl-CoA. Very-long-chain (3R)-3-hydroxyacyl-CoA <=> Very-long-chain trans-2,3-dehydroacyl-CoA + H2O (R10827, EC 4.2.1.134). Catalysed by very-long-chain (3R)-3-hydroxyacyl-CoA dehydratase: PHS1 (KLMA_30158).
- Very-long-chain trans-2,3-dehydroacyl-CoA => Long-chain acyl-CoA. Very-long-chain acyl-CoA + NADP+ <=> Very-long-chain trans-2,3-dehydroacyl-CoA + NADPH + H+ (R10828, EC 1.3.1.93). Catalysed by very-long-chain enoyl-CoA reductase: TSC13 (KLMA_10196).
- Long-chain acyl-CoA => Long-chain fatty acid. Long-chain acyl-CoA + H2O <=> Long-chain fatty acid + CoA (R09450, EC 3.1.2.2). Catalysed by acyl-coenzyme A thioesterase 1/2/4: TES1.

Compounds on the reference map, across all species
Acetyl-CoA; Acyl-CoA; Malonyl-CoA; Butanoyl-CoA; Palmitoyl-CoA; Fatty acid; Hexadecanoic acid; 3-Oxoacyl-CoA; 2,3-Dehydroacyl-CoA; Long-chain fatty acid; (3S)-3-Hydroxyacyl-CoA; trans-2,3-Dehydroacyl-CoA; Lauroyl-CoA; Octanoyl-CoA; Tetradecanoyl-CoA; Long-chain acyl-CoA; 2-trans-Dodecenoyl-CoA; (S)-3-Hydroxyhexadecanoyl-CoA; 3-Oxopalmitoyl-CoA; (S)-3-Hydroxytetradecanoyl-CoA; 3-Oxotetradecanoyl-CoA; (S)-3-Hydroxydodecanoyl-CoA; 3-Oxododecanoyl-CoA; (S)-Hydroxydecanoyl-CoA; 3-Oxodecanoyl-CoA; (S)-3-Hydroxyoctanoyl-CoA; 3-Oxooctanoyl-CoA; (S)-Hydroxyhexanoyl-CoA; 3-Oxohexanoyl-CoA; Hexanoyl-CoA; trans-Hex-2-enoyl-CoA; trans-Hexadec-2-enoyl-CoA; trans-Tetradec-2-enoyl-CoA; Decanoyl-CoA; trans-Dec-2-enoyl-CoA; trans-Oct-2-enoyl-CoA; Very-long-chain acyl-CoA; Very-long-chain 3-oxoacyl-CoA; Very-long-chain (3R)-3-hydroxyacyl-CoA; Very-long-chain trans-2,3-dehydroacyl-CoA

Name of this pathway: Fatty acid elongation - Kluyveromyces marxianus
KEGG pathway kmx00062
Class: Metabolism > Lipid metabolism

Modules complete in this genome
- Fatty acid elongation in endoplasmic reticulum (M00415)

Related pathways
- Fatty acid degradation
